GMP biosynthesis via salvage pathway in Cribrihabitans marinus

Class: Purine metabolism. Proteins placed by automatic annotation (unreviewed entries).

Sub-pathway: GMP from guanine
Step 1 of 1: hypoxanthine phosphoribosyltransferase (EC 2.4.2.8); xanthine phosphoribosyltransferase (EC 2.4.2.22). Genes: gpt (SAMN05444007_1172, A0A1H7E851)
  IMP + diphosphate = hypoxanthine + 5-phospho-alpha-D-ribose 1-diphosphate [RHEA:17973]
  GMP + diphosphate = guanine + 5-phospho-alpha-D-ribose 1-diphosphate [RHEA:25424]
  XMP + diphosphate = xanthine + 5-phospho-alpha-D-ribose 1-diphosphate [RHEA:10800]
